Organism: Smithornis capensis. Proteins placed by automatic annotation (unreviewed entries).

Sub-pathway: L-glutamate 5-semialdehyde from L-glutamate
Step 2 of 2: glutamate-5-semialdehyde dehydrogenase (EC 1.2.1.41); glutamate 5-kinase (EC 2.7.2.11). Genes: Aldh18a1 (SMICAP_R08542, A0A7K8R241)
  L-glutamate 5-semialdehyde + phosphate + NADP(+) = L-glutamyl 5-phosphate + NADPH + H(+) [RHEA:19541]
  L-glutamate + ATP = L-glutamyl 5-phosphate + ADP [RHEA:14877]

Sub-pathway: L-glutamate 5-semialdehyde from L-ornithine
Step 1 of 1: ornithine aminotransferase (EC 2.6.1.13). Genes: Oat (SMICAP_R00659, A0A7K8QMR6)
  a 2-oxocarboxylate + L-ornithine = L-glutamate 5-semialdehyde + an L-alpha-amino acid [RHEA:13877]
  L-ornithine + 2-oxoglutarate = L-glutamate 5-semialdehyde + L-glutamate [RHEA:25160]

Sub-pathway: L-proline from L-glutamate 5-semialdehyde
Step 1 of 1: pyrroline-5-carboxylate reductase (EC 1.5.1.2). Genes: Pycr2 (SMICAP_R07974, A0A7K8R2P9)
  L-proline + NAD(+) = (S)-1-pyrroline-5-carboxylate + NADH + 2 H(+) [RHEA:14105]
  L-proline + NADP(+) = (S)-1-pyrroline-5-carboxylate + NADPH + 2 H(+) [RHEA:14109]

Pathway: L-proline biosynthesis (amino-acid biosynthesis) in Smithornis capensis.
